Fructose and mannose metabolism in Prevotella timonensis (metagenomic species pangenome msp_0739c)
Subsystem of Gut microbiome atlas model msp_0739c, a genome-scale metabolic model of Prevotella timonensis (metagenomic species pangenome msp_0739c). It holds 11 reactions.
The model file names no subsystems; reactions are grouped by the subsystem or pathway that their identifiers have in BiGG, VMH, KEGG or MetaCyc, so a group may be only a fragment of its pathway.

1. L-Fuculose-1-phosphate lactaldehyde-lyase, EC 4.1.2.17
   L-Fuculose1-phosphate ⇌ Glycerone-phosphate + L-Lactaldehyde  (cytosol)

2. D-Fructose 1-phosphate D-glyceraldehyde-3-phosphate-lyase, EC 4.1.2.13
   D-fructose-1-phosphate → Glycerone-phosphate + D-Glyceraldehyde  (cytosol)

3. ATP:D-glyceraldehyde 3-phosphotransferase, EC 2.7.1.28
   ATP + D-Glyceraldehyde → ADP + Glyceraldehyde3-phosphate  (cytosol)

4. ATP:L-rhamnulose 1-phosphotransferase, EC 2.7.1.5
   ATP + L-Rhamnulose ⇌ ADP + L-Rhamnulose 1-phosphate  (cytosol)

5. L-Fucose ketol-isomerase, EC 5.3.1.25
   L-Fucose ⇌ L-Fuculose  (cytosol)

6. Protein-N(pai)-phosphohistidine:sugar N(pai)-phosphotransferase, EC 2.7.1.69
   H+ + D-Mannose + Protein N-pros-phosphohistidine → D-mannose-6-phosphate + Protein histidine  (cytosol)

7. D-Mannose 6-phosphate 1,6-phosphomutase, EC 5.4.2.8
   D-mannose-6-phosphate ⇌ D-Mannose1-phosphate  (cytosol)

8. GTP:alpha-D-mannose-1-phosphate guanylyltransferase, EC 2.7.7.13
   GTP + D-Mannose1-phosphate ⇌ PPi + GDP-mannose  (cytosol)

9. GDPmannose 4,6-hydro-lyase, EC 4.2.1.47
   GDP-mannose → H2O + GDP-4-dehydro-D-rhamnose  (cytosol)

10. GDP-L-fucose:NADP+ 4-oxidoreductase (3,5-epimerizing), EC 1.1.1.271
   NADPH + H+ + GDP-4-dehydro-D-rhamnose → NADP + GDP-L-fucose  (cytosol)

11. Protein-N(pai)-phosphohistidine:sugar N(pai)-phosphotransferase, EC 2.7.1.69
   H+ + D-Mannitol + Protein N-pros-phosphohistidine → D-mannitol-1-phosphate + Protein histidine  (cytosol)